Pathway: Styrene degradation - Yersinia kristensenii
KEGG pathway yki00643
Organism: Yersinia kristensenii (Prokaryotes > Bacteria > Enterobacteria > Yersinia)
Projected from a reference pathway through KEGG orthologs, so not all of it need apply to this organism.
Class: Metabolism > Xenobiotics biodegradation and metabolism

[Reactions]
Acrylamide => Acrylic acid. Acrylic acid + Ammonia <=> Acrylamide + H2O (R05551, EC 3.5.1.4). Catalysed by amidase: HRD70_09020.
2-Phenylacetamide => Phenylacetic acid. 2-Phenylacetamide + H2O <=> Phenylacetic acid + Ammonia (R02540, EC 3.5.1.4). Catalysed by amidase: HRD70_09020.
